Citrate cycle (TCA cycle) - Epidermidibacterium keratini
KEGG pathway eke00020
Organism: Epidermidibacterium keratini (Prokaryotes > Bacteria > Actinomycetota > Epidermidibacterium)
Genes are placed on KEGG's reference pathway by orthology. The organism may not use every step.
Class: Metabolism > Carbohydrate metabolism

The citrate cycle (TCA cycle, Krebs cycle) is an important aerobic pathway for the final steps of the oxidation of carbohydrates and fatty acids. The cycle starts with acetyl-CoA, the activated form of acetate, derived from glycolysis and pyruvate oxidation for carbohydrates and from beta oxidation of fatty acids. The two-carbon acetyl group in acetyl-CoA is transferred to the four-carbon compound of oxaloacetate to form the six-carbon compound of citrate. In a series of reactions two carbons in citrate are oxidized to CO2 and the reaction pathway supplies NADH for use in the oxidative phosphorylation and other metabolic processes. The pathway also supplies important precursor metabolites including 2-oxoglutarate. At the end of the cycle the remaining four-carbon part is transformed back to oxaloacetate. According to the genome sequence data, many organisms seem to lack genes for the full cycle, but contain genes for specific segments.

Citrate cycle (TCA cycle, Krebs cycle) (module M00009, complete in this genome):
1) Acetyl-CoA + Oxaloacetate <=> Citrate. Citrate + CoA <=> Acetyl-CoA + H2O + Oxaloacetate (R00351, EC 2.3.3.1). Catalysed by citrate synthase: EK0264_14985, EK0264_16040, EK0264_16045.
2) Citrate <=> Isocitrate. Citrate <=> cis-Aconitate + H2O (R01325, EC 4.2.1.3). Catalysed by aconitate hydratase: acnA (EK0264_18710). Then: Isocitrate <=> cis-Aconitate + H2O (R01900, EC 4.2.1.3). Catalysed by aconitate hydratase: acnA. Alternatively: Citrate <=> Isocitrate (R01324, EC 4.2.1.3). Catalysed by aconitate hydratase: acnA.
3) Isocitrate => 2-Oxoglutarate. Isocitrate + NADP+ <=> Oxalosuccinate + NADPH + H+ (R01899, EC 1.1.1.42). Catalysed by isocitrate dehydrogenase: EK0264_14965. Then: Oxalosuccinate <=> 2-Oxoglutarate + CO2 (R00268, EC 1.1.1.42). Catalysed by isocitrate dehydrogenase: EK0264_14965. Alternatively: Isocitrate + NADP+ <=> 2-Oxoglutarate + CO2 + NADPH + H+ (R00267, EC 1.1.1.42). Catalysed by isocitrate dehydrogenase: EK0264_14965.
4) 2-Oxoglutarate + Enzyme N6-(lipoyl)lysine => [Dihydrolipoyllysine-residue succinyltransferase] S-succinyldihydrolipoyllysine. 2-Oxoglutarate + Thiamin diphosphate <=> 3-Carboxy-1-hydroxypropyl-ThPP + CO2 (R00621, EC 1.2.4.2). Catalysed by multifunctional 2-oxoglutarate metabolism enzyme: EK0264_16200. Then: 3-Carboxy-1-hydroxypropyl-ThPP + Enzyme N6-(lipoyl)lysine <=> [Dihydrolipoyllysine-residue succinyltransferase] S-succinyldihydrolipoyllysine + Thiamin diphosphate (R03316, EC 1.2.4.2). Catalysed by multifunctional 2-oxoglutarate metabolism enzyme: EK0264_16200. Alternatively: 2-Oxoglutarate + Enzyme N6-(lipoyl)lysine <=> [Dihydrolipoyllysine-residue succinyltransferase] S-succinyldihydrolipoyllysine + CO2 (R01700, EC 1.2.4.2). Catalysed by multifunctional 2-oxoglutarate metabolism enzyme: EK0264_16200.
5) [Dihydrolipoyllysine-residue succinyltransferase] S-succinyldihydrolipoyllysine <=> Succinyl-CoA + Enzyme N6-(dihydrolipoyl)lysine. Succinyl-CoA + Enzyme N6-(dihydrolipoyl)lysine <=> CoA + [Dihydrolipoyllysine-residue succinyltransferase] S-succinyldihydrolipoyllysine (R02570, EC 2.3.1.61). Catalysed by multifunctional 2-oxoglutarate metabolism enzyme: EK0264_16200.
6) Enzyme N6-(dihydrolipoyl)lysine <=> Enzyme N6-(lipoyl)lysine. Enzyme N6-(dihydrolipoyl)lysine + NAD+ <=> Enzyme N6-(lipoyl)lysine + NADH + H+ (R07618, EC 1.8.1.4). Catalysed by dihydrolipoyl dehydrogenase: lpdA (EK0264_02340).
* Alternative to steps 4-5: 2-Oxoglutarate <=> Succinyl-CoA. 2 Reduced ferredoxin + Succinyl-CoA + CO2 + 2 H+ <=> 2 Oxidized ferredoxin + 2-Oxoglutarate + CoA (R01197, EC 1.2.7.11, 1.2.7.3). Catalysed by 2-oxoglutarate/2-oxoacid ferredoxin oxidoreductase subunit alpha: EK0264_05205; 2-oxoglutarate/2-oxoacid ferredoxin oxidoreductase subunit beta: EK0264_05210.
7) Succinyl-CoA <=> Succinate. ATP + Succinate + CoA <=> ADP + Orthophosphate + Succinyl-CoA (R00405, EC 6.2.1.5). Catalysed by succinyl-CoA synthetase alpha subunit: sucD (EK0264_14915); succinyl-CoA synthetase beta subunit: sucC (EK0264_14910).
8) Succinate <=> Fumarate. Quinone + Succinate <=> Hydroquinone + Fumarate (R02164, EC 1.3.5.1). Catalysed by succinate dehydrogenase flavoprotein subunit: sdhA (EK0264_05180); succinate dehydrogenase iron-sulfur subunit: EK0264_05185; succinate dehydrogenase cytochrome b subunit: EK0264_05175.
9) Fumarate <=> (S)-Malate. (S)-Malate <=> Fumarate + H2O (R01082, EC 4.2.1.2). Catalysed by fumarate hydratase, class II: fumC (EK0264_08510).
10) (S)-Malate <=> Oxaloacetate. (S)-Malate + NAD+ <=> Oxaloacetate + NADH + H+ (R00342, EC 1.1.1.37). Catalysed by malate dehydrogenase: EK0264_16420.

Pyruvate oxidation, pyruvate => acetyl-CoA (module M00307, complete in this genome):
1) Pyruvate + Thiamin diphosphate => 2-(alpha-Hydroxyethyl)thiamine diphosphate. Pyruvate + Thiamin diphosphate <=> 2-(alpha-Hydroxyethyl)thiamine diphosphate + CO2 (R00014, EC 1.2.4.1). Catalysed by pyruvate dehydrogenase E1 component: aceE (EK0264_02540), EK0264_09550, EK0264_17365.
2) 2-(alpha-Hydroxyethyl)thiamine diphosphate + Enzyme N6-(lipoyl)lysine <=> [Dihydrolipoyllysine-residue acetyltransferase] S-acetyldihydrolipoyllysine + Thiamin diphosphate (R03270, EC 1.2.4.1). Catalysed by pyruvate dehydrogenase E1 component: aceE, EK0264_09550, EK0264_17365.
3) [Dihydrolipoyllysine-residue acetyltransferase] S-acetyldihydrolipoyllysine <=> Acetyl-CoA + Enzyme N6-(dihydrolipoyl)lysine. Acetyl-CoA + Enzyme N6-(dihydrolipoyl)lysine <=> CoA + [Dihydrolipoyllysine-residue acetyltransferase] S-acetyldihydrolipoyllysine (R02569, EC 2.3.1.12). Catalysed by pyruvate dehydrogenase E2 component (dihydrolipoyllysine-residue acetyltransferase): sucB (EK0264_02235).
* Alternative to steps 1-3: Pyruvate => Acetyl-CoA. Pyruvate + CoA + NAD+ <=> Acetyl-CoA + CO2 + NADH + H+ (R00209, EC 1.2.1.104). Catalysed by pyruvate dehydrogenase E1 component: aceE, EK0264_09550, EK0264_17365; dihydrolipoyl dehydrogenase: lpdA; pyruvate dehydrogenase E2 component (dihydrolipoyllysine-residue acetyltransferase): sucB. Alternatively: 2 Reduced ferredoxin + Acetyl-CoA + CO2 + 2 H+ <=> 2 Oxidized ferredoxin + Pyruvate + CoA (R01196, EC 1.2.7.11). Catalysed by 2-oxoglutarate/2-oxoacid ferredoxin oxidoreductase subunit alpha: EK0264_05205; 2-oxoglutarate/2-oxoacid ferredoxin oxidoreductase subunit beta: EK0264_05210.
4) Enzyme N6-(dihydrolipoyl)lysine <=> Enzyme N6-(lipoyl)lysine. Reaction R07618 (lpdA), as in step 6 of module M00009.

Further reactions:
* Oxaloacetate => Phosphoenolpyruvate. GTP + Oxaloacetate <=> GDP + Phosphoenolpyruvate + CO2 (R00431, EC 4.1.1.32). Catalysed by phosphoenolpyruvate carboxykinase (GTP): EK0264_08120.
* Oxaloacetate => Phosphoenolpyruvate. ITP + Oxaloacetate <=> IDP + Phosphoenolpyruvate + CO2 (R00726, EC 4.1.1.32). Catalysed by phosphoenolpyruvate carboxykinase (GTP): EK0264_08120.
* Pyruvate => Oxaloacetate. ATP + Pyruvate + HCO3- <=> ADP + Orthophosphate + Oxaloacetate (R00344, EC 6.4.1.1). Catalysed by pyruvate carboxylase: EK0264_15995.

Compounds on the reference map, across all species:
Pyruvate; Acetyl-CoA; 2-Oxoglutarate; Oxaloacetate; Succinate; Thiamin diphosphate; Phosphoenolpyruvate; Succinyl-CoA; Fumarate; (S)-Malate; Citrate; Isocitrate; cis-Aconitate; 2-(alpha-Hydroxyethyl)thiamine diphosphate; Oxalosuccinate; 3-Carboxy-1-hydroxypropyl-ThPP; Enzyme N6-(lipoyl)lysine; Enzyme N6-(dihydrolipoyl)lysine; [Dihydrolipoyllysine-residue succinyltransferase] S-succinyldihydrolipoyllysine; [Dihydrolipoyllysine-residue acetyltransferase] S-acetyldihydrolipoyllysine

Modules complete in this genome:
* Citrate cycle, first carbon oxidation, oxaloacetate => 2-oxoglutarate (M00010)
* Citrate cycle, second carbon oxidation, 2-oxoglutarate => oxaloacetate (M00011)
* Gluconeogenesis, oxaloacetate => fructose-6P (M00003)
* Citrate cycle (TCA cycle, Krebs cycle) (M00009)
* Pyruvate oxidation, pyruvate => acetyl-CoA (M00307)

Related pathways:
* Glycolysis / Gluconeogenesis; Ascorbate and aldarate metabolism; Fatty acid biosynthesis; Fatty acid degradation; Oxidative phosphorylation; Arginine biosynthesis; Alanine, aspartate and glutamate metabolism; Valine, leucine and isoleucine degradation; Tyrosine metabolism; D-Amino acid metabolism; Glyoxylate and dicarboxylate metabolism
